Methylglyoxal Metabolism in Paramesorhizobium deserti A 3 E
Subsystem of EMBL GEMs Paramesorhizobium deserti A 3 E, a genome-scale metabolic model of Paramesorhizobium deserti A 3 E. It holds 6 reactions and 10 genes.
The model file names no subsystems; reactions are grouped by the subsystem or pathway that their identifiers have in BiGG, VMH, KEGG or MetaCyc, so a group may be only a fragment of its pathway.

1. Methylglyoxal synthase (MGSA), EC 4.2.3.3
   Dihydroxyacetone phosphate => Methylglyoxal + Phosphate  (cytosol)
   Genes: WP_068880097.1 or WP_068883925.1 (can also be spontaneous)

2. Aldose reductase (methylglyoxal) (ALR2), EC 1.1.1.-
   H+ + Methylglyoxal + NADPH => Acetol + NADP+  (cytosol)
   Genes: WP_068879887.1 or WP_068880424.1 or WP_068882349.1

3. D-Lactaldehyde:NAD+ 1-oxidoreductase (LALDO2x), EC 1.1.1.79
   H+ + Methylglyoxal + NADH => D-Lactaldehyde + NAD+  (cytosol)
   Genes: WP_082766455.1

4. Lacaldehyde reductase (R-propane-1,2-diol forming) (LCARR), EC 1.1.1.77
   H+ + D-Lactaldehyde + NADH <=> (R)-Propane-1,2-diol + NAD+  (cytosol)

5. Lactoylglutathione lyase (LGTHL), EC 4.4.1.5
   Reduced glutathione + Methylglyoxal => (R)-S-Lactoylglutathione  (cytosol)
   Genes: WP_068880156.1 or WP_068881810.1 or WP_068884379.1

6. Hydroxyacylglutathione hydrolase (GLYOX), EC 3.1.2.6
   H2O + (R)-S-Lactoylglutathione => Reduced glutathione + H+ + D-Lactate  (cytosol)
   Genes: WP_068882313.1